Secondary metabolism > terpenoids > carotenoid biosynthesis > carotenes > phytoene desaturase (PDS)
Malus domestica, MapMan bin assignment (PLAZA 5.0)

Identifier: 9.1.6.1.2
Parent bin: Secondary metabolism > terpenoids > carotenoid biosynthesis > carotenes

Genes assigned to this bin (1):
- MD04G1023800
